# Nutrient uptake > metal homeostasis > iron > regulation > signal transduction factor (PRI1)

Organism: Erigeron canadensis
Source: MapMan bin assignment (PLAZA 5.0)

Genes assigned to this bin (5):
- ECA246G5045
- ECA236G0503
- ECA236G1853
- ECA233G3115
- ECA240G2654

Identifier: 25.4.2.1.2
Parent bin: Nutrient uptake > metal homeostasis > iron > regulation
